N-acetylneuraminate metabolism in Papio anubis

Class: Amino-sugar metabolism. Proteins placed by automatic annotation (unreviewed entries).

Member: N-acylneuraminate cytidylyltransferase (EC 2.7.7.43). Genes: ENSPANG00000001985.3 (A0A096MYY9)
  an N-acylneuraminate + CTP = a CMP-N-acyl-beta-neuraminate + diphosphate [RHEA:11344]
Member: CMP-N-acetylneuraminate monooxygenase (EC 1.14.18.2). Genes: ENSPANG00000011719.4 (A0A096NLD7)
  CMP-N-acetyl-beta-neuraminate + 2 Fe(II)-[cytochrome b5] + O2 + 2 H(+) = CMP-N-glycoloyl-beta-neuraminate + 2 Fe(III)-[cytochrome b5] + H2O [RHEA:16145]
